MapMan bin: Secondary metabolism > phenolics > flavonoid biosynthesis > isoflavonoids
Species: Eucalyptus grandis
Database: MapMan bin assignment (PLAZA 5.0)
Identifier: 9.2.2.9
Parent bin: Secondary metabolism > phenolics > flavonoid biosynthesis
Child terms with annotated genes: Secondary metabolism > phenolics > flavonoid biosynthesis > isoflavonoids > isoflavone synthase (2); Secondary metabolism > phenolics > flavonoid biosynthesis > isoflavonoids > 2-hydroxyisoflavanone dehydratase (2)

Secondary metabolism > phenolics > flavonoid biosynthesis > isoflavonoids > isoflavone synthase (2):
LOC104445584 LOC104432776

Secondary metabolism > phenolics > flavonoid biosynthesis > isoflavonoids > 2-hydroxyisoflavanone dehydratase (2):
LOC104414868, LOC104414867
